Tetrahydrofolate interconversion in Streptomyces reniochalinae

Class: One-carbon metabolism. Proteins placed by automatic annotation (unreviewed entries).

Member: glycine hydroxymethyltransferase (EC 2.1.2.1). Genes: glyA (DQ392_14560, A0A367EL97)
  (6R)-5,10-methylene-5,6,7,8-tetrahydrofolate + glycine + H2O = (6S)-5,6,7,8-tetrahydrofolate + L-serine [RHEA:15481]
Member: methylenetetrahydrofolate reductase (NADH) (EC 1.5.1.54); methylenetetrahydrofolate reductase [NAD(P)H] (EC 1.5.1.20). Genes: metF (DQ392_21030, A0A367EEV2)
  (6S)-5-methyl-5,6,7,8-tetrahydrofolate + NAD(+) = (6R)-5,10-methylene-5,6,7,8-tetrahydrofolate + NADH + H(+) [RHEA:19821]
Member: methenyltetrahydrofolate cyclohydrolase (EC 3.5.4.9); methylenetetrahydrofolate dehydrogenase (NADP(+)) (EC 1.5.1.5). Genes: folD (DQ392_11425, A0A367EPE2)
  (6R)-5,10-methenyltetrahydrofolate + H2O = (6R)-10-formyltetrahydrofolate + H(+) [RHEA:23700]
  (6R)-5,10-methylene-5,6,7,8-tetrahydrofolate + NADP(+) = (6R)-5,10-methenyltetrahydrofolate + NADPH [RHEA:22812]
Other members. Genes: DQ392_00105 (A0A367F606)
